Pentose phosphate pathway - Deinococcus irradiatisoli
KEGG pathway dez00030
Organism: Deinococcus irradiatisoli (Prokaryotes > Bacteria > Deinococcota > Deinococcus)
Genes are placed on KEGG's reference pathway by orthology. The organism may not use every step.
Class: Metabolism > Carbohydrate metabolism

## Pentose phosphate pathway, non-oxidative phase, fructose-6P => ribose-5P (module M00007, complete in this genome)
1) D-Fructose 6-phosphate + D-Glyceraldehyde 3-phosphate <=> D-Erythrose 4-phosphate + D-Xylulose 5-phosphate (R01067, EC 2.2.1.1). Catalysed by transketolase: tkt (DKM44_00140).
2) D-Erythrose 4-phosphate + D-Fructose 6-phosphate <=> Sedoheptulose 7-phosphate + D-Glyceraldehyde 3-phosphate. Sedoheptulose 7-phosphate + D-Glyceraldehyde 3-phosphate <=> D-Erythrose 4-phosphate + D-Fructose 6-phosphate (R08575, EC 2.2.1.2). Catalysed by transaldolase: tal (DKM44_02515).
3) Sedoheptulose 7-phosphate + D-Glyceraldehyde 3-phosphate <=> D-Ribose 5-phosphate + D-Xylulose 5-phosphate (R01641, EC 2.2.1.1). Catalysed by transketolase: tkt.
4) D-Xylulose 5-phosphate <=> D-Ribulose 5-phosphate. D-Ribulose 5-phosphate <=> D-Xylulose 5-phosphate (R01529, EC 5.1.3.1). Catalysed by ribulose-phosphate 3-epimerase: rpe (DKM44_05760).
5) D-Ribulose 5-phosphate <=> D-Ribose 5-phosphate. D-Ribose 5-phosphate <=> D-Ribulose 5-phosphate (R01056, EC 5.3.1.6). Catalysed by ribose 5-phosphate isomerase A: DKM44_10125.

## Pentose phosphate pathway (Pentose phosphate cycle) (module M00004, partly present)
1) beta-D-Glucose 6-phosphate => D-Glucono-1,5-lactone 6-phosphate. Reaction R02736 or R10907. No gene is listed for this step.
2) D-Glucono-1,5-lactone 6-phosphate => 6-Phospho-D-gluconate. D-Glucono-1,5-lactone 6-phosphate + H2O <=> 6-Phospho-D-gluconate (R02035, EC 3.1.1.31). Catalysed by 6-phosphogluconolactonase: pgl (DKM44_03470).
3) 6-Phospho-D-gluconate => D-Ribulose 5-phosphate. 6-Phospho-D-gluconate + NADP+ <=> D-Ribulose 5-phosphate + CO2 + NADPH + H+ (R01528, EC 1.1.1.44). Catalysed by 6-phosphogluconate dehydrogenase: gnd (DKM44_03455), DKM44_10335. Alternatively: 6-Phospho-D-gluconate + NAD+ <=> D-Ribulose 5-phosphate + CO2 + NADH + H+ (R10221, EC 1.1.1.343). Catalysed by 6-phosphogluconate dehydrogenase: gnd, DKM44_10335.
4) D-Ribulose 5-phosphate <=> D-Xylulose 5-phosphate. Reaction R01529 (rpe), as in step 4 of module M00007.
5) From the product of step 3: D-Ribulose 5-phosphate <=> D-Ribose 5-phosphate. Reaction R01056 (DKM44_10125), as in step 5 of module M00007.
6) D-Ribose 5-phosphate + D-Xylulose 5-phosphate <=> Sedoheptulose 7-phosphate + D-Glyceraldehyde 3-phosphate. Reaction R01641 (tkt), as in step 3 of module M00007.
7) Sedoheptulose 7-phosphate + D-Glyceraldehyde 3-phosphate <=> D-Erythrose 4-phosphate + D-Fructose 6-phosphate. Reaction R08575 (tal), as in step 2 of module M00007.
8) D-Erythrose 4-phosphate + D-Xylulose 5-phosphate <=> D-Fructose 6-phosphate + D-Glyceraldehyde 3-phosphate. Reaction R01067 (tkt), as in step 1 of module M00007.
9) D-Fructose 6-phosphate <=> alpha-D-Glucose 6-phosphate. Reaction R13199. No gene is listed for this step.
10) alpha-D-Glucose 6-phosphate <=> beta-D-Glucose 6-phosphate. Reaction R02739. No gene is listed for this step.

## Formaldehyde assimilation, ribulose monophosphate pathway (module M00345, partly present)
1) D-Ribulose 5-phosphate + Formaldehyde <=> D-arabino-Hex-3-ulose 6-phosphate. Reaction R05338. No gene is listed for this step.
2) D-arabino-Hex-3-ulose 6-phosphate <=> D-Fructose 6-phosphate. Reaction R05339. No gene is listed for this step.
3) D-Fructose 6-phosphate => D-Fructose 1,6-bisphosphate. ATP + D-Fructose 6-phosphate <=> ADP + D-Fructose 1,6-bisphosphate (R00756, EC 2.7.1.11). Catalysed by 6-phosphofructokinase 1: pfkA (DKM44_00255).
4) D-Fructose 1,6-bisphosphate <=> D-Glyceraldehyde 3-phosphate. D-Fructose 1,6-bisphosphate <=> Glycerone phosphate + D-Glyceraldehyde 3-phosphate (R01068, EC 4.1.2.13). Catalysed by fructose-bisphosphate aldolase, class II: fba (DKM44_10020).

## Further reactions
D-Ribose 5-phosphate <=> 5-Phospho-alpha-D-ribose 1-diphosphate. ATP + D-Ribose 5-phosphate <=> AMP + 5-Phospho-alpha-D-ribose 1-diphosphate (R01049, EC 2.7.6.1). Catalysed by ribose-phosphate pyrophosphokinase: DKM44_10635.
D-Fructose 1,6-bisphosphate => D-Fructose 6-phosphate. D-Fructose 1,6-bisphosphate + H2O <=> D-Fructose 6-phosphate + Orthophosphate (R00762, EC 3.1.3.11). Catalysed by fructose-1,6-bisphosphatase II: glpX (DKM44_10595).
D-Ribose <=> D-Ribose 5-phosphate. ATP + D-Ribose <=> ADP + D-Ribose 5-phosphate (R01051, EC 2.7.1.15). Catalysed by ribokinase: DKM44_03005, DKM44_04680.
alpha-D-Ribose 1-phosphate <=> D-Ribose 5-phosphate (R01057, EC 5.4.2.2, 5.4.2.7). Catalysed by phosphoglucomutase: DKM44_10600; phosphopentomutase: DKM44_06650.
2-Deoxy-D-ribose 1-phosphate <=> 2-Deoxy-D-ribose 5-phosphate (R02749, EC 5.4.2.7). Catalysed by phosphopentomutase: DKM44_06650.
2-Deoxy-D-ribose 5-phosphate <=> D-Glyceraldehyde 3-phosphate. 2-Deoxy-D-ribose 5-phosphate <=> D-Glyceraldehyde 3-phosphate + Acetaldehyde (R01066, EC 4.1.2.4). Catalysed by deoxyribose-phosphate aldolase: deoC (DKM44_06765).
Deoxyribose <=> 2-Deoxy-D-ribose 5-phosphate. 2-Deoxy-D-ribose 5-phosphate + ADP <=> Deoxyribose + ATP (R02750, EC 2.7.1.15). Catalysed by ribokinase: DKM44_03005, DKM44_04680.

## Modules complete in this genome
PRPP biosynthesis, ribose-5P => PRPP (M00005)
Pentose phosphate pathway, non-oxidative phase, fructose-6P => ribose-5P (M00007)
